MapMan bin: RNA biosynthesis > RNA polymerase II-dependent transcription > transcription initiation > TFIIa basal transcription factor heterodimer > small subunit
Species: Brassica oleracea
Database: MapMan bin assignment (PLAZA 5.0)
Identifier: 15.3.3.1.2
Parent bin: RNA biosynthesis > RNA polymerase II-dependent transcription > transcription initiation > TFIIa basal transcription factor heterodimer

Genes assigned to this bin (4):
BolC1t01904H, BolC8t48576H, BolC6t35845H, BolC7t45851H
